Naphthalene degradation in Providencia rettgeri Dmel1
Subsystem of AGORA2 Providencia rettgeri Dmel1, a genome-scale metabolic model of Providencia rettgeri Dmel1, version 2.01. It holds 3 reactions and 3 genes.
Reactions are grouped by the subsystem they have in other AGORA2 strains.

reaction | equation | compartment | EC | gene rule | PMID
HPOBHL: (3E)-4-(2-hydroxyphenyl)-2-oxobut-3-enoate hydro-lyase | Pyruvate + Salicylaldehyde <-> H2O + trans-O-Hydroxybenzylidenepyruvate | cytoplasm | - | OOC_RS16805 | -
NP2MSUCCS: Spore photoproduct lyase (EC 4.1.99.-) | 2-Methylnaphthalene + Fumarate -> Naphthyl-2-methyl-succinic acid | cytoplasm | 4.1.99.- | ribB | -
SNCOAT: Acetyl-CoA:acetoacetyl-CoA transferase, alpha subunit (EC 2.8.3.8) | Naphthyl-2-methyl-succinic acid + Succinyl-CoA <-> Naphthyl-2-methyl-succinyl-CoA + Succinate | cytoplasm | 2.8.3.- | OOC_RS04105 and unknown gene | -